Adenosylcobalamin biosynthesis in Fervidobacterium pennivorans DSM 9078

Class: Cofactor biosynthesis. Proteins placed by automatic annotation (unreviewed entries).

Sub-pathway: adenosylcobalamin from cob(II)yrinate a,c-diamide
Step 2 of 7: corrinoid adenosyltransferase (EC 2.5.1.17). Genes: Ferpe_0369 (H9UAG6)
  2 cob(II)alamin + reduced [electron-transfer flavoprotein] + 2 ATP = 2 adenosylcob(III)alamin + 2 triphosphate + oxidized [electron-transfer flavoprotein] + 3 H(+) [RHEA:28671]
  2 cob(II)yrinate a,c diamide + reduced [electron-transfer flavoprotein] + 2 ATP = 2 adenosylcob(III)yrinate a,c-diamide + 2 triphosphate + oxidized [electron-transfer flavoprotein] + 3 H(+) [RHEA:11528]
Step 5 of 7: adenosylcobinamide-phosphate guanylyltransferase (EC 2.7.7.62); adenosylcobinamide kinase (EC 2.7.1.156). Genes: Ferpe_1701 (H9UE15)
  adenosylcob(III)inamide phosphate + GTP + H(+) = adenosylcob(III)inamide-GDP + diphosphate [RHEA:22712]
  adenosylcob(III)inamide + ATP = adenosylcob(III)inamide phosphate + ADP + H(+) [RHEA:15769]
  adenosylcob(III)inamide + GTP = adenosylcob(III)inamide phosphate + GDP + H(+) [RHEA:15765]
Step 7 of 7: adenosylcobinamide-GDP ribazoletransferase (EC 2.7.8.26). Genes: cobS (Ferpe_1703, H9UE17)
  alpha-ribazole + adenosylcob(III)inamide-GDP = adenosylcob(III)alamin + GMP + H(+) [RHEA:16049]
  alpha-ribazole 5'-phosphate + adenosylcob(III)inamide-GDP = adenosylcob(III)alamin 5'-phosphate + GMP + H(+) [RHEA:23560]

Not placed at a step:
Other members. Genes: Ferpe_1704 (H9UE18), cobD (Ferpe_1705, H9UE19)
